Pathway: Cyanoamino acid metabolism - Dysgonomonas sp. HDW5A
KEGG pathway dys00460
Organism: Dysgonomonas sp. HDW5A (Prokaryotes > Bacteria > Bacteroidota > Dysgonomonas)
Derived from the reference map by orthology, which does not show that the pathway is active here.
Class: Metabolism > Metabolism of other amino acids

Reactions:
  L-Aspartate => L-Asparagine. ATP + L-Aspartate + Ammonia <=> AMP + Diphosphate + L-Asparagine (R00483, EC 6.3.1.1). Catalysed by aspartate--ammonia ligase: G7050_07665.
  L-Asparagine => L-Aspartate. L-Asparagine + H2O <=> L-Aspartate + Ammonia (R00485, EC 3.5.1.1). Catalysed by L-asparaginase: G7050_10590.
  Dhurrin => (S)-4-Hydroxymandelonitrile. Dhurrin + H2O <=> (S)-4-Hydroxymandelonitrile + beta-D-Glucose (R10035, EC 3.2.1.21). Catalysed by beta-glucosidase: G7050_01240, bglX (G7050_02095), G7050_02460, G7050_04120, G7050_05330, bglX (G7050_07395), G7050_11220, G7050_12140, G7050_13895, G7050_14995, G7050_15655.
  Glycine <=> L-Serine. 5,10-Methylenetetrahydrofolate + Glycine + H2O <=> Tetrahydrofolate + L-Serine (R00945, EC 2.1.2.1). Catalysed by glycine hydroxymethyltransferase: G7050_00915.
  Prunasin => Mandelonitrile. Prunasin + H2O <=> Mandelonitrile + D-Glucose (R02558, EC 3.2.1.21). Catalysed by beta-glucosidase: G7050_01240, bglX, G7050_02460, G7050_04120, G7050_05330, G7050_11220, G7050_12140, G7050_13895, G7050_14995, G7050_15655.
  Amygdalin => Prunasin. Prunasin + D-Glucose <=> Amygdalin + H2O (R02985, EC 3.2.1.21). Catalysed by beta-glucosidase: G7050_01240, bglX, G7050_02460, G7050_04120, G7050_05330, G7050_11220, G7050_12140, G7050_13895, G7050_14995, G7050_15655.
  Lotaustralin => (2R)-2-Hydroxy-2-methylbutanenitrile. Lotaustralin + H2O <=> (2R)-2-Hydroxy-2-methylbutanenitrile + beta-D-Glucose (R10039, EC 3.2.1.21). Catalysed by beta-glucosidase: G7050_01240, bglX, G7050_02460, G7050_04120, G7050_05330, G7050_11220, G7050_12140, G7050_13895, G7050_14995, G7050_15655.
  Linamarin => Acetone cyanohydrin. Linamarin + H2O <=> Acetone cyanohydrin + beta-D-Glucose (R10040, EC 3.2.1.21). Catalysed by beta-glucosidase: G7050_01240, bglX, G7050_02460, G7050_04120, G7050_05330, G7050_11220, G7050_12140, G7050_13895, G7050_14995, G7050_15655.
